Organism: Lacibacter luteus. Proteins placed by automatic annotation (unreviewed entries).

Member: 3-deoxy-8-phosphooctulonate synthase (EC 2.5.1.55). Genes: ESA94_07165 (A0A4Q1CQ24)
  D-arabinose 5-phosphate + phosphoenolpyruvate + H2O = 3-deoxy-alpha-D-manno-2-octulosonate-8-phosphate + phosphate [RHEA:14053]

Pathway: lipopolysaccharide biosynthesis (bacterial outer membrane biogenesis) in Lacibacter luteus.
